A KEGG organism pathway
Organism: Brucella abortus 2308 (Prokaryotes > Bacteria > Alphaproteobacteria > Brucella)
The steps and any description are KEGG's general ones. This genome's genes are matched to them by orthology.

## Reaction sequence 1
1. L-Serine => O-Acetyl-L-serine. L-Serine + Acetyl-CoA <=> O-Acetyl-L-serine + CoA (R00586, EC 2.3.1.30). Catalysed by serine O-acetyltransferase: BAB1_1281.
2. O-Acetyl-L-serine + Hydrogen sulfide => L-Cysteine. O-Acetyl-L-serine + Hydrogen sulfide <=> L-Cysteine + Acetate (R00897, EC 2.5.1.47). Catalysed by cysteine synthase: BAB1_1968, BAB1_1073.

## Reaction sequence 2
1. Sulfate <=> Adenylyl sulfate. ATP + Sulfate <=> Diphosphate + Adenylyl sulfate (R00529, EC 2.7.7.4). Catalysed by bifunctional enzyme CysN/CysC: BAB1_0194; sulfate adenylyltransferase subunit 2: BAB1_0193.
2. Adenylyl sulfate => 3'-Phosphoadenylyl sulfate. ATP + Adenylyl sulfate <=> ADP + 3'-Phosphoadenylyl sulfate (R00509, EC 2.7.1.25). Catalysed by bifunctional enzyme CysN/CysC: BAB1_0194.
3. 3'-Phosphoadenylyl sulfate => Sulfite. Thioredoxin + 3'-Phosphoadenylyl sulfate <=> Thioredoxin disulfide + Sulfite + Adenosine 3',5'-bisphosphate (R02021, EC 1.8.4.8). Catalysed by phosphoadenosine phosphosulfate reductase: cysH (BAB1_0182).
4. Sulfite <=> Hydrogen sulfide. Hydrogen sulfide + 3 NADP+ + 3 H2O <=> Sulfite + 3 NADPH + 3 H+ (R00858, EC 1.8.1.2). Catalysed by sulfite reductase (NADPH) hemoprotein beta-component: cysI (BAB1_0181).

## Further reactions
  3-(Methylthio)propanoyl-CoA => 3-(Methylthio)acryloyl-CoA. 3-(Methylthio)propanoyl-CoA + Acceptor <=> 3-(Methylthio)acryloyl-CoA + Reduced acceptor (R11130, EC 1.3.99.41). Catalysed by 3-(methylsulfanyl)propanoyl-CoA dehydrogenase: BAB1_0440, BAB2_0442.
  3'-Phosphoadenylyl sulfate => Adenylyl sulfate. 3'-Phosphoadenylyl sulfate + H2O <=> Adenylyl sulfate + Orthophosphate (R00508, EC 3.1.3.7). Catalysed by 3'(2'), 5'-bisphosphate nucleotidase: BAB1_0195.
  O-Succinyl-L-homoserine + Hydrogen sulfide => Succinate + L-Homocysteine. O-Succinyl-L-homoserine + Hydrogen sulfide <=> L-Homocysteine + Succinate (R01288, EC 2.5.1.-). Catalysed by O-succinylhomoserine sulfhydrylase: metZ (BAB1_0335).
  Thiosulfate => Sulfite. Thiosulfate + Cyanide ion <=> Sulfite + Thiocyanate (R01931, EC 2.8.1.1). Catalysed by thiosulfate/3-mercaptopyruvate sulfurtransferase: BAB1_1075.
  L-Homoserine => O-Succinyl-L-homoserine. Succinyl-CoA + L-Homoserine <=> CoA + O-Succinyl-L-homoserine (R01777, EC 2.3.1.46). Catalysed by homoserine O-succinyltransferase/O-acetyltransferase: metA (BAB2_0751).

## Other genes on the map
  BAB1_1351: Prokaryotic sulfate-/thiosulfate-binding protein:Bacterial extracellular solute-binding protein, family 1 [K02048]
  BAB1_0104: Prokaryotic sulfate-/thiosulfate-binding protein:Bacterial extracellular solute-binding protein, family 1 [K23163]
  BAB1_1350: Binding-protein-dependent transport systems inner membrane component [K02046]
  BAB1_0105: Binding-protein-dependent transport systems inner membrane component [K02046]
  cysW-2 (BAB1_1349): Binding-protein-dependent transport systems inner membrane component [K02047]
  cysW-1 (BAB1_0106): Binding-protein-dependent transport systems inner membrane component:NADH-plastoquinone oxidoreductase, chain 5 [K02047]
  BAB1_0107: ATP/GTP-binding site motif A (P-loop):ABC transporter:AAA ATPase [K02045; EC 7.3.2.3]
  BAB2_1146: Bacterial extracellular solute-binding protein, family 3 [K15553]
  BAB2_0919: ABC transporter, periplasmic binding protein, putative KO: [K02051]
  BAB2_1148: Binding-protein-dependent transport systems inner membrane component [K15554]
  BAB2_0918: Binding-protein-dependent transport systems inner membrane component [K15554]
  BAB2_1147: ATP/GTP-binding site motif A (P-loop):ABC transporter:AAA ATPase [K15555; EC 7.6.2.14]
  BAB2_0917: ATP/GTP-binding site motif A (P-loop):ABC transporter:AAA ATPase [K15555; EC 7.6.2.14]

This pathway is Sulfur metabolism - Brucella abortus 2308.
KEGG pathway bmf00920
Class: Metabolism > Energy metabolism

Sulfur is an essential element for life and the metabolism of organic sulfur compounds plays an important role in the global sulfur cycle. Sulfur occurs in various oxidation states ranging from +6 in sulfate to -2 in sulfide (H2S). Sulfate reduction can occur in both an energy consuming assimilatory pathway and an energy producing dissimilatory pathway. The assimilatory pathway, which is found in a wide range of organisms, produces reduced sulfur compounds for the biosynthesis of S-containing amino acids and does not lead to direct excretion of sulfide. In the dissimilatory pathway, which is restricted to obligatory anaerobic bacterial and archaeal lineages, sulfate (or sulfur) is the terminal electron acceptor of the respiratory chain producing large quantities of inorganic sulfide. Both pathways start from the activation of sulfate by reaction with ATP to form adenylyl sulfate (APS). In the assimilatory pathway APS is converted to 3'-phosphoadenylyl sulfate (PAPS) and then reduced to sulfite, and sulfite is further reduced to sulfide by the assimilatory sulfite reductase. In the dissimilatory pathway APS is directly reduced to sulfite, and sulfite is further reduced to sulfide by the dissimilatory sulfite reductase. The capacity for oxidation of sulfur is quite widespread among bacteria and archaea, comprising phototrophs and chemolithoautotrophs. The SOX (sulfur-oxidation) system is a well-known sulfur oxidation pathway and is found in both photosynthetic and non-photosynthetic sulfur-oxidizing bacteria. Green sulfur bacteria and purple sulfur bacteria carry out anoxygenic photosynthesis with reduced sulfur compounds such as sulfide and elemental sulfur, as well as thiosulfate (in some species with the SOX system), as the electron donor for photoautotrophic growth. In some chemolithoautotrophic sulfur oxidizers (such as Thiobacillus denitrificans), it has been suggested that dissimilatory sulfur reduction enzymes operate in the reverse direction, forming a sulfur oxidation pathway from sulfite to APS and then to sulfate.

## Modules complete in this genome
  Cysteine biosynthesis, serine => cysteine (M00021)
